Quinolate metabolism in Asarcornis scutulata

Class: Secondary metabolite metabolism. Proteins placed by automatic annotation (unreviewed entries).

Member: aminocarboxymuconate-semialdehyde decarboxylase (EC 4.1.1.45). Genes: Acmsd (ASASCU_R04011, A0A7K7KLL8)
  (2Z,4Z)-2-amino-3-carboxymuconate 6-semialdehyde + H(+) = 2-aminomuconate 6-semialdehyde + CO2 [RHEA:16557]
